A KEGG organism pathway
Organism: Coturnix japonica (Japanese quail) (Eukaryotes > Animals > Birds > Galliformes)
Projected from a reference pathway through KEGG orthologs, so not all of it need apply to this organism.

Reaction sequence 1:
1) L-Leucine <=> 4-Methyl-2-oxopentanoate. L-Leucine + 2-Oxoglutarate <=> 4-Methyl-2-oxopentanoate + L-Glutamate (R01090, EC 2.6.1.42). Catalysed by branched-chain amino acid aminotransferase: 107307233, BCAT1 (107316588).
2) 4-Methyl-2-oxopentanoate + Enzyme N6-(lipoyl)lysine => [Dihydrolipoyllysine-residue (2-methylpropanoyl)transferase] S-(3-methylbutanoyl)dihydrolipoyllysine. 4-Methyl-2-oxopentanoate + Thiamin diphosphate <=> 3-Methyl-1-hydroxybutyl-ThPP + CO2 (R07601, EC 1.2.4.4). Catalysed by 2-oxoisovalerate dehydrogenase E1 component subunit alpha: BCKDHA (107307112); 2-oxoisovalerate dehydrogenase E1 component subunit beta: BCKDHB (107312019). Then: 3-Methyl-1-hydroxybutyl-ThPP + Enzyme N6-(lipoyl)lysine <=> [Dihydrolipoyllysine-residue (2-methylpropanoyl)transferase] S-(3-methylbutanoyl)dihydrolipoyllysine + Thiamin diphosphate (R07602, EC 1.2.4.4). Catalysed by 2-oxoisovalerate dehydrogenase E1 component subunit alpha: BCKDHA; 2-oxoisovalerate dehydrogenase E1 component subunit beta: BCKDHB.
3) [Dihydrolipoyllysine-residue (2-methylpropanoyl)transferase] S-(3-methylbutanoyl)dihydrolipoyllysine => 3-Methylbutanoyl-CoA + Enzyme N6-(dihydrolipoyl)lysine. 3-Methylbutanoyl-CoA + Enzyme N6-(dihydrolipoyl)lysine <=> CoA + [Dihydrolipoyllysine-residue (2-methylpropanoyl)transferase] S-(3-methylbutanoyl)dihydrolipoyllysine (R04097, EC 2.3.1.168). Catalysed by 2-oxoisovalerate dehydrogenase E2 component (dihydrolipoyl transacylase): DBT (107317454).
4) Enzyme N6-(dihydrolipoyl)lysine => Enzyme N6-(lipoyl)lysine. Enzyme N6-(dihydrolipoyl)lysine + NAD+ <=> Enzyme N6-(lipoyl)lysine + NADH + H+ (R07618, EC 1.8.1.4). Catalysed by dihydrolipoyl dehydrogenase: DLD (107307966).
5) From the product of step 3: 3-Methylbutanoyl-CoA => 3-Methylcrotonyl-CoA. 3-Methylbutanoyl-CoA + FAD <=> 3-Methylcrotonyl-CoA + FADH2 (R04095, EC 1.3.8.4, 1.3.8.7). Catalysed by acyl-CoA dehydrogenase: ACADM (107307389); isovaleryl-CoA dehydrogenase: IVD (107314226).
6) 3-Methylcrotonyl-CoA => 3-Methylglutaconyl-CoA. ATP + 3-Methylcrotonyl-CoA + HCO3- <=> ADP + Orthophosphate + 3-Methylglutaconyl-CoA (R04138, EC 6.4.1.4). Catalysed by 3-methylcrotonyl-CoA carboxylase alpha subunit: MCCC1 (107318132); 3-methylcrotonyl-CoA carboxylase beta subunit: 107317794, MCCC2 (107306656).
7) 3-Methylglutaconyl-CoA <=> (S)-3-Hydroxy-3-methylglutaryl-CoA. (S)-3-Hydroxy-3-methylglutaryl-CoA <=> 3-Methylglutaconyl-CoA + H2O (R02085, EC 4.2.1.18). Catalysed by methylglutaconyl-CoA hydratase: AUH (107306299).
8) (S)-3-Hydroxy-3-methylglutaryl-CoA => Acetoacetate. (S)-3-Hydroxy-3-methylglutaryl-CoA <=> Acetyl-CoA + Acetoacetate (R01360, EC 4.1.3.4). Catalysed by hydroxymethylglutaryl-CoA lyase: HMGCLL1 (107312104), HMGCL (107323884).

Reaction sequence 2:
1) Propanoyl-CoA => (S)-Methylmalonyl-CoA. ATP + Propanoyl-CoA + HCO3- <=> ADP + Orthophosphate + (S)-Methylmalonyl-CoA (R01859, EC 6.4.1.3). Catalysed by propionyl-CoA carboxylase alpha subunit: PCCA (107307977); propionyl-CoA carboxylase beta subunit: PCCB (107317853).
2) (S)-Methylmalonyl-CoA <=> (R)-Methylmalonyl-CoA. (R)-Methylmalonyl-CoA <=> (S)-Methylmalonyl-CoA (R02765, EC 5.1.99.1). Catalysed by methylmalonyl-CoA/ethylmalonyl-CoA epimerase: MCEE (107318559).
3) (R)-Methylmalonyl-CoA <=> Succinyl-CoA (R00833, EC 5.4.99.2). Catalysed by methylmalonyl-CoA mutase: MMUT (107312447).

Further reactions:
* 3-Methyl-2-oxobutanoic acid + Thiamin diphosphate => 2-Methyl-1-hydroxypropyl-ThPP. 3-Methyl-2-oxobutanoic acid + Thiamin diphosphate <=> 2-Methyl-1-hydroxypropyl-ThPP + CO2 (R07599, EC 1.2.4.4). Catalysed by 2-oxoisovalerate dehydrogenase E1 component subunit alpha: BCKDHA; 2-oxoisovalerate dehydrogenase E1 component subunit beta: BCKDHB.
* 2-Methyl-1-hydroxypropyl-ThPP + Enzyme N6-(lipoyl)lysine <=> [Dihydrolipoyllysine-residue (2-methylpropanoyl)transferase] S-(2-methylpropanoyl)dihydrolipoyllysine + Thiamin diphosphate (R07600, EC 1.2.4.4). Catalysed by 2-oxoisovalerate dehydrogenase E1 component subunit alpha: BCKDHA; 2-oxoisovalerate dehydrogenase E1 component subunit beta: BCKDHB.
* (S)-3-Methyl-2-oxopentanoic acid + Thiamin diphosphate => 2-Methyl-1-hydroxybutyl-ThPP. (S)-3-Methyl-2-oxopentanoic acid + Thiamin diphosphate <=> 2-Methyl-1-hydroxybutyl-ThPP + CO2 (R07603, EC 1.2.4.4). Catalysed by 2-oxoisovalerate dehydrogenase E1 component subunit alpha: BCKDHA; 2-oxoisovalerate dehydrogenase E1 component subunit beta: BCKDHB.
* Enzyme N6-(lipoyl)lysine + 2-Methyl-1-hydroxybutyl-ThPP => [Dihydrolipoyllysine-residue (2-methylpropanoyl)transferase] S-(2-methylbutanoyl)dihydrolipoyllysine + Thiamin diphosphate. 2-Methyl-1-hydroxybutyl-ThPP + Enzyme N6-(lipoyl)lysine <=> [Dihydrolipoyllysine-residue (2-methylpropanoyl)transferase] S-(2-methylbutanoyl)dihydrolipoyllysine + Thiamin diphosphate (R07604, EC 1.2.4.4). Catalysed by 2-oxoisovalerate dehydrogenase E1 component subunit alpha: BCKDHA; 2-oxoisovalerate dehydrogenase E1 component subunit beta: BCKDHB.
* [Dihydrolipoyllysine-residue (2-methylpropanoyl)transferase] S-(2-methylbutanoyl)dihydrolipoyllysine => (S)-2-Methylbutanoyl-CoA + Enzyme N6-(dihydrolipoyl)lysine. (S)-2-Methylbutanoyl-CoA + Enzyme N6-(dihydrolipoyl)lysine <=> CoA + [Dihydrolipoyllysine-residue (2-methylpropanoyl)transferase] S-(2-methylbutanoyl)dihydrolipoyllysine (R03174, EC 2.3.1.168). Catalysed by 2-oxoisovalerate dehydrogenase E2 component (dihydrolipoyl transacylase): DBT.
* (S)-2-Methylbutanoyl-CoA => 2-Methylbut-2-enoyl-CoA. (S)-2-Methylbutanoyl-CoA + Acceptor <=> 2-Methylbut-2-enoyl-CoA + Reduced acceptor (R03172, EC 1.3.8.1, 1.3.8.5, 1.3.8.7). Catalysed by butyryl-CoA dehydrogenase: ACADS (107321246); acyl-CoA dehydrogenase: ACADM; short-chain 2-methylacyl-CoA dehydrogenase: ACADSB (107316256).
* 2-Methylbut-2-enoyl-CoA => (2S,3S)-3-Hydroxy-2-methylbutanoyl-CoA. (2S,3S)-3-Hydroxy-2-methylbutanoyl-CoA <=> 2-Methylbut-2-enoyl-CoA + H2O (R04204, EC 4.2.1.17). Catalysed by enoyl-CoA hydratase: ECHS1 (107315631); enoyl-CoA hydratase / 3-hydroxyacyl-CoA dehydrogenase / 3,2-trans-enoyl-CoA isomerase: EHHADH (107317934); enoyl-CoA hydratase / long-chain 3-hydroxyacyl-CoA dehydrogenase: HADHA (107312378).
* (2S,3S)-3-Hydroxy-2-methylbutanoyl-CoA <=> 2-Methylacetoacetyl-CoA. (2S,3S)-3-Hydroxy-2-methylbutanoyl-CoA + NAD+ <=> 2-Methylacetoacetyl-CoA + NADH + H+ (R04203, EC 1.1.1.35). Catalysed by 3-hydroxyacyl-CoA dehydrogenase: HADH (107313259); enoyl-CoA hydratase / 3-hydroxyacyl-CoA dehydrogenase / 3,2-trans-enoyl-CoA isomerase: EHHADH.
* 2-Methylacetoacetyl-CoA => Propanoyl-CoA + Acetyl-CoA. Propanoyl-CoA + Acetyl-CoA <=> CoA + 2-Methylacetoacetyl-CoA (R00927, EC 2.3.1.16). Catalysed by acetyl-CoA acyltransferase 2: ACAA2 (107305710); acetyl-CoA acyltransferase: HADHB (107312380); acetyl-CoA acyltransferase 1: ACAA1 (107308790).
* Acetyl-CoA <=> Acetoacetyl-CoA. 2 Acetyl-CoA <=> CoA + Acetoacetyl-CoA (R00238, EC 2.3.1.16, 2.3.1.9). Catalysed by acetyl-CoA C-acetyltransferase: ACAT1 (107308371), ACAT2 (107311511); acetyl-CoA acyltransferase 2: ACAA2; acetyl-CoA acyltransferase: HADHB; acetyl-CoA acyltransferase 1: ACAA1.
* Acetyl-CoA + Acetoacetyl-CoA => (S)-3-Hydroxy-3-methylglutaryl-CoA. (S)-3-Hydroxy-3-methylglutaryl-CoA + CoA <=> Acetyl-CoA + H2O + Acetoacetyl-CoA (R01978, EC 2.3.3.10). Catalysed by hydroxymethylglutaryl-CoA synthase: HMGCS2 (107317108), HMGCS1 (107305956).
* [Dihydrolipoyllysine-residue (2-methylpropanoyl)transferase] S-(2-methylpropanoyl)dihydrolipoyllysine => 2-Methylpropanoyl-CoA + Enzyme N6-(dihydrolipoyl)lysine. 2-Methylpropanoyl-CoA + Enzyme N6-(dihydrolipoyl)lysine <=> CoA + [Dihydrolipoyllysine-residue (2-methylpropanoyl)transferase] S-(2-methylpropanoyl)dihydrolipoyllysine (R02662, EC 2.3.1.168). Catalysed by 2-oxoisovalerate dehydrogenase E2 component (dihydrolipoyl transacylase): DBT.
* 2-Methylpropanoyl-CoA => 2-Methylprop-2-enoyl-CoA. 2-Methylpropanoyl-CoA + Acceptor <=> 2-Methylprop-2-enoyl-CoA + Reduced acceptor (R02661, EC 1.3.8.1, 1.3.8.5, 1.3.8.7, 1.3.99.-). Catalysed by butyryl-CoA dehydrogenase: ACADS; acyl-CoA dehydrogenase: ACADM; short-chain 2-methylacyl-CoA dehydrogenase: ACADSB; isobutyryl-CoA dehydrogenase: ACAD8 (107324162).
* 2-Methylprop-2-enoyl-CoA => (S)-3-Hydroxyisobutyryl-CoA. 2-Methylprop-2-enoyl-CoA + H2O <=> (S)-3-Hydroxyisobutyryl-CoA (R04224, EC 4.2.1.17). Catalysed by enoyl-CoA hydratase: ECHS1; enoyl-CoA hydratase / 3-hydroxyacyl-CoA dehydrogenase / 3,2-trans-enoyl-CoA isomerase: EHHADH; enoyl-CoA hydratase / long-chain 3-hydroxyacyl-CoA dehydrogenase: HADHA.
* (S)-3-Hydroxyisobutyryl-CoA => (S)-3-Hydroxyisobutyrate. (S)-3-Hydroxyisobutyryl-CoA + H2O <=> CoA + (S)-3-Hydroxyisobutyrate (R05064, EC 3.1.2.4). Catalysed by 3-hydroxyisobutyryl-CoA hydrolase: HIBCH (107316427).
* (S)-3-Hydroxyisobutyrate <=> (S)-Methylmalonate semialdehyde. (S)-3-Hydroxyisobutyrate + NAD+ <=> (S)-Methylmalonate semialdehyde + NADH + H+ (R05066, EC 1.1.1.31). Catalysed by 3-hydroxyisobutyrate dehydrogenase: HIBADH (107309225).
* (S)-Methylmalonate semialdehyde => Methylmalonate. (S)-Methylmalonate semialdehyde + NAD+ + H2O <=> Methylmalonate + NADH + H+ (R03869, EC 1.2.1.3). Catalysed by aldehyde dehydrogenase (NAD+): ALDH2 (107321157), ALDH3A2 (107322396); aldehyde dehydrogenase family 9 member A1: ALDH9A1 (107317241); aldehyde dehydrogenase family 7 member A1: ALDH7A1 (107306701).
* Methylmalonate => (R)-Methylmalonyl-CoA. Methylmalonate + CoA + ATP <=> (R)-Methylmalonyl-CoA + AMP + Diphosphate (R03383, EC 6.2.1.-). Catalysed by malonyl-CoA/methylmalonyl-CoA synthetase: ACSF3 (107319518).
* (S)-Methylmalonate semialdehyde => Methylmalonate. Methylmalonate + Hydrogen peroxide <=> (S)-Methylmalonate semialdehyde + Oxygen + H2O (R03871, EC 1.2.3.1). Catalysed by aldehyde oxidase: AOX1 (107316537).
* 3-Methylcrotonyl-CoA <=> 3-Hydroxyisovaleryl-CoA. 3-Hydroxyisovaleryl-CoA <=> 3-Methylcrotonyl-CoA + H2O (R04137, EC 4.2.1.17). Catalysed by enoyl-CoA hydratase: ECHS1; enoyl-CoA hydratase / 3-hydroxyacyl-CoA dehydrogenase / 3,2-trans-enoyl-CoA isomerase: EHHADH; enoyl-CoA hydratase / long-chain 3-hydroxyacyl-CoA dehydrogenase: HADHA.
* Acetoacetate <=> Acetoacetyl-CoA. Succinyl-CoA + Acetoacetate <=> Succinate + Acetoacetyl-CoA (R00410, EC 2.8.3.5). Catalysed by 3-oxoacid CoA-transferase: OXCT1 (107305960).
* Acetoacetate => Acetoacetyl-CoA. ATP + Acetoacetate + CoA <=> AMP + Diphosphate + Acetoacetyl-CoA (R01357, EC 6.2.1.16). Catalysed by acetoacetyl-CoA synthetase: AACS (107321453).
* L-Valine <=> 3-Methyl-2-oxobutanoic acid. L-Valine + 2-Oxoglutarate <=> 3-Methyl-2-oxobutanoic acid + L-Glutamate (R01214, EC 2.6.1.42). Catalysed by branched-chain amino acid aminotransferase: 107307233, BCAT1.
* (R)-3-Amino-2-methylpropanoate <=> 2-Methyl-3-oxopropanoate. (R)-3-Amino-2-methylpropanoate + Pyruvate <=> 2-Methyl-3-oxopropanoate + L-Alanine (R02050, EC 2.6.1.40). Catalysed by alanine-glyoxylate transaminase / (R)-3-amino-2-methylpropionate-pyruvate transaminase: AGXT2 (107305776).
* 2-Methyl-3-oxopropanoate => Propanoyl-CoA. 2-Methyl-3-oxopropanoate + CoA + NAD+ <=> Propanoyl-CoA + CO2 + NADH + H+ (R00922, EC 1.2.1.27). Catalysed by malonate-semialdehyde dehydrogenase (acetylating) / methylmalonate-semialdehyde dehydrogenase: ALDH6A1 (107315083).
* L-Isoleucine => (S)-3-Methyl-2-oxopentanoic acid. L-Isoleucine + H2O + Oxygen <=> (S)-3-Methyl-2-oxopentanoic acid + Ammonia + Hydrogen peroxide (R02197, EC 1.4.3.2). Catalysed by L-amino-acid oxidase: IL4I1 (107321571).
* L-Isoleucine <=> (S)-3-Methyl-2-oxopentanoic acid. L-Isoleucine + 2-Oxoglutarate <=> (S)-3-Methyl-2-oxopentanoic acid + L-Glutamate (R02199, EC 2.6.1.42). Catalysed by branched-chain amino acid aminotransferase: 107307233, BCAT1.
* L-3-Aminoisobutanoate <=> (S)-Methylmalonate semialdehyde. L-3-Aminoisobutanoate + 2-Oxoglutarate <=> (S)-Methylmalonate semialdehyde + L-Glutamate (R04188, EC 2.6.1.22). Catalysed by 4-aminobutyrate aminotransferase / (S)-3-amino-2-methylpropionate transaminase: ABAT (107320833).

This pathway is Valine, leucine and isoleucine degradation - Coturnix japonica (Japanese quail).
KEGG pathway cjo00280
Class: Metabolism > Amino acid metabolism

Modules complete in this genome:
* Leucine degradation, leucine => acetoacetate + acetyl-CoA (M00036)
* Propanoyl-CoA metabolism, propanoyl-CoA => succinyl-CoA (M00741)
